A KEGG organism pathway
Organism: Gigantopelta aegis (peltospirid snail) (Eukaryotes > Animals > other Protostomes > Mollusks)
Derived from the reference map by orthology, which does not show that the pathway is active here.

## Reaction sequence 1
1. Propanoyl-CoA => (S)-Methylmalonyl-CoA. ATP + Propanoyl-CoA + HCO3- <=> ADP + Orthophosphate + (S)-Methylmalonyl-CoA (R01859, EC 6.4.1.3). Catalysed by propionyl-CoA carboxylase alpha subunit: 121370406; propionyl-CoA carboxylase beta subunit: 121374423.
2. (S)-Methylmalonyl-CoA <=> (R)-Methylmalonyl-CoA. (R)-Methylmalonyl-CoA <=> (S)-Methylmalonyl-CoA (R02765, EC 5.1.99.1). Catalysed by methylmalonyl-CoA/ethylmalonyl-CoA epimerase: 121386959.
3. (R)-Methylmalonyl-CoA <=> Succinyl-CoA (R00833, EC 5.4.99.2). Catalysed by methylmalonyl-CoA mutase: 121382328.

## Reaction sequence 2 (genes listed for only part of it)
1. Propanoyl-CoA <=> Propenoyl-CoA. Electron-transferring flavoprotein + Propanoyl-CoA <=> Reduced electron-transferring flavoprotein + Propenoyl-CoA (R04432, EC 1.3.8.1). Catalysed by butyryl-CoA dehydrogenase: 121368015. Alternatively: Propanoyl-CoA + Oxygen <=> Propenoyl-CoA + Hydrogen peroxide (R12356, EC 1.3.3.6). Catalysed by acyl-CoA oxidase: 121369361, 121377310, 121377990, 121392640.
2. Propenoyl-CoA <=> 3-Hydroxypropionyl-CoA. 3-Hydroxypropionyl-CoA <=> Propenoyl-CoA + H2O (R03045, EC 4.2.1.17). Catalysed by enoyl-CoA hydratase: 121378856; enoyl-CoA hydratase / 3-hydroxyacyl-CoA dehydrogenase / 3,2-trans-enoyl-CoA isomerase: 121381196; enoyl-CoA hydratase / long-chain 3-hydroxyacyl-CoA dehydrogenase: 121374973.
3. 3-Hydroxypropionyl-CoA => 3-Hydroxypropanoate. 3-Hydroxypropanoate + CoA <=> 3-Hydroxypropionyl-CoA + H2O (R03158, EC 3.1.2.4). Catalysed by 3-hydroxyisobutyryl-CoA hydrolase: 121391616.
4. 3-Hydroxypropanoate <=> 3-Oxopropanoate. Reaction R01608. No gene is listed for this step.
5. 3-Oxopropanoate => Acetyl-CoA. 3-Oxopropanoate + CoA + NAD+ <=> Acetyl-CoA + CO2 + NADH + H+ (R00705, EC 1.2.1.18, 1.2.1.27). Catalysed by malonate-semialdehyde dehydrogenase (acetylating) / methylmalonate-semialdehyde dehydrogenase: 121371679. Alternatively: 3-Oxopropanoate + CoA + NADP+ <=> Acetyl-CoA + CO2 + NADPH + H+ (R00706, EC 1.2.1.18). Catalysed by malonate-semialdehyde dehydrogenase (acetylating) / methylmalonate-semialdehyde dehydrogenase: 121371679.

## Further reactions
  Propanoyl-CoA <=> Propionyladenylate. Propionyladenylate + CoA <=> AMP + Propanoyl-CoA (R00926, EC 6.2.1.1). Catalysed by acetyl-CoA synthetase: 121371136, 121373941.
  Propionyladenylate <=> Propanoate. ATP + Propanoate <=> Diphosphate + Propionyladenylate (R01354, EC 6.2.1.1). Catalysed by acetyl-CoA synthetase: 121371136, 121373941.
  Thiamin diphosphate + 2-Oxobutanoate => 2-(alpha-Hydroxypropyl)thiamine diphosphate. 2-Oxobutanoate + Thiamin diphosphate <=> 2-(alpha-Hydroxypropyl)thiamine diphosphate + CO2 (R10996, EC 1.2.4.4). Catalysed by 2-oxoisovalerate dehydrogenase E1 component subunit alpha: 121371238; 2-oxoisovalerate dehydrogenase E1 component subunit beta: 121372295, 121391068.
  2-(alpha-Hydroxypropyl)thiamine diphosphate + Enzyme N6-(lipoyl)lysine <=> Enzyme N6-(S-propyldihydrolipoyl)lysine + Thiamin diphosphate (R10997, EC 1.2.4.4). Catalysed by 2-oxoisovalerate dehydrogenase E1 component subunit alpha: 121371238; 2-oxoisovalerate dehydrogenase E1 component subunit beta: 121372295, 121391068.
  Enzyme N6-(S-propyldihydrolipoyl)lysine => Enzyme N6-(dihydrolipoyl)lysine + Propanoyl-CoA. Propanoyl-CoA + Enzyme N6-(dihydrolipoyl)lysine <=> CoA + Enzyme N6-(S-propyldihydrolipoyl)lysine (R10998, EC 2.3.1.168). Catalysed by 2-oxoisovalerate dehydrogenase E2 component (dihydrolipoyl transacylase): 121376269.
  Enzyme N6-(dihydrolipoyl)lysine => Enzyme N6-(lipoyl)lysine. Enzyme N6-(dihydrolipoyl)lysine + NAD+ <=> Enzyme N6-(lipoyl)lysine + NADH + H+ (R07618, EC 1.8.1.4). Catalysed by dihydrolipoyl dehydrogenase: 121369109.
  beta-Alanine <=> 3-Oxopropanoate. beta-Alanine + 2-Oxoglutarate <=> 3-Oxopropanoate + L-Glutamate (R00908, EC 2.6.1.19). Catalysed by 4-aminobutyrate aminotransferase / (S)-3-amino-2-methylpropionate transaminase: 121378370, 121378729.
  Acetyl-CoA => Malonyl-CoA. ATP + Acetyl-CoA + HCO3- <=> ADP + Orthophosphate + Malonyl-CoA (R00742, EC 6.4.1.2). Catalysed by acetyl-CoA carboxylase / biotin carboxylase 1: 121370690.
  Malonyl-CoA => Acetyl-CoA. Malonyl-CoA <=> Acetyl-CoA + CO2 (R00233, EC 4.1.1.9). Catalysed by malonyl-CoA decarboxylase: 121371846.
  (S)-Methylmalonyl-CoA => Propanoyl-CoA. (S)-Methylmalonyl-CoA <=> Propanoyl-CoA + CO2 (R00923, EC 4.1.1.-). Catalysed by ethylmalonyl-CoA/methylmalonyl-CoA decarboxylase: 121375161.
  (S)-Methylmalonate semialdehyde => Propanoyl-CoA. (S)-Methylmalonate semialdehyde + CoA + NAD+ <=> Propanoyl-CoA + CO2 + NADH + H+ (R00935, EC 1.2.1.27). Catalysed by malonate-semialdehyde dehydrogenase (acetylating) / methylmalonate-semialdehyde dehydrogenase: 121371679.
  Succinate <=> Succinyl-CoA. GTP + Succinate + CoA <=> GDP + Orthophosphate + Succinyl-CoA (R00432, EC 6.2.1.4). Catalysed by succinyl-CoA synthetase alpha subunit: 121382532; succinyl-CoA synthetase beta subunit: 121369234, 121371600.

The pathway described above: Propanoate metabolism - Gigantopelta aegis (peltospirid snail)
KEGG pathway gae00640
Class: Metabolism > Carbohydrate metabolism

## Modules complete in this genome
  Propanoyl-CoA metabolism, propanoyl-CoA => succinyl-CoA (M00741)
